Proline biosynthesis in Helcobacillus massiliensis UMB10441

Genome GCF_033106145.1 (Actinomycetota); 2 of 4 orthologous groups present.

- ProC, Pyrroline-5-carboxylate reductase (COG0345; EC 1.5.1.2): R3I40_RS07900 (WP_285261807.1, 270 aa)
  (1) L-proline + NAD(+) = (S)-1-pyrroline-5-carboxylate + NADH + 2 H(+). (2) L-proline + NADP(+) = (S)-1-pyrroline-5-carboxylate + NADPH + 2 H(+)
- OCDMu, Ornithine cyclodeaminase (COG2423; EC 4.3.1.12): R3I40_RS02020 (WP_239375521.1, 314 aa), R3I40_RS10850 (WP_285261658.1, 351 aa)
  L-ornithine = L-proline + NH4(+)
Not found in this genome: ProB (COG0263), ProA (COG0014)
